Organism: Oceanisphaera profunda. Proteins placed by automatic annotation (unreviewed entries).

Sub-pathway: L-seryl-tRNA(Sec) from L-serine and tRNA(Sec)
Step 1 of 1: serine--tRNA ligase (EC 6.1.1.11). Genes: serS (CBP31_13445, A0A1Y0D901)
  tRNA(Ser) + L-serine + ATP = L-seryl-tRNA(Ser) + AMP + diphosphate + H(+) [RHEA:12292]
  tRNA(Sec) + L-serine + ATP = L-seryl-tRNA(Sec) + AMP + diphosphate + H(+) [RHEA:42580]

Sub-pathway: selenocysteinyl-tRNA(Sec) from L-seryl-tRNA(Sec) (bacterial route)
Step 1 of 1: L-seryl-tRNA(Sec) selenium transferase (EC 2.9.1.1). Genes: selA (CBP31_05140, A0A1Y0D445)
  L-seryl-tRNA(Sec) + selenophosphate + H(+) = L-selenocysteinyl-tRNA(Sec) + phosphate [RHEA:22728]

Pathway: selenocysteinyl-tRNA(Sec) biosynthesis (aminoacyl-trna biosynthesis) in Oceanisphaera profunda.
